Tetrahydrofolate interconversion in Aquitalea aquatica

Class: One-carbon metabolism. Proteins placed by automatic annotation (unreviewed entries).

Member: glycine hydroxymethyltransferase (EC 2.1.2.1). Genes: glyA (H2Z84_05415, A0A838XXD1)
  (6R)-5,10-methylene-5,6,7,8-tetrahydrofolate + glycine + H2O = (6S)-5,6,7,8-tetrahydrofolate + L-serine [RHEA:15481]
Member: methylenetetrahydrofolate reductase (NADH) (EC 1.5.1.54); methylenetetrahydrofolate reductase [NAD(P)H] (EC 1.5.1.20). Genes: metF (H2Z84_07240, A0A838YAW4)
  (6S)-5-methyl-5,6,7,8-tetrahydrofolate + NAD(+) = (6R)-5,10-methylene-5,6,7,8-tetrahydrofolate + NADH + H(+) [RHEA:19821]
Member: methylenetetrahydrofolate dehydrogenase (NADP(+)) (EC 1.5.1.5); methenyltetrahydrofolate cyclohydrolase (EC 3.5.4.9). Genes: folD (H2Z84_17280, A0A838YC63)
  (6R)-5,10-methylene-5,6,7,8-tetrahydrofolate + NADP(+) = (6R)-5,10-methenyltetrahydrofolate + NADPH [RHEA:22812]
  (6R)-5,10-methenyltetrahydrofolate + H2O = (6R)-10-formyltetrahydrofolate + H(+) [RHEA:23700]
